Organism: Pandoraea pneumonica. Proteins placed by automatic annotation (unreviewed entries).

Other members. Genes: PPN31114_03153 (A0A5E4WDC9)

Pathway: nitrate reduction (assimilation) (nitrogen metabolism) in Pandoraea pneumonica.
